Organism: Tetranychus urticae. Proteins placed by automatic annotation (unreviewed entries).

Other members. Genes: tetur08g06550 (T1KC67)

Pathway: sulfate assimilation (sulfur metabolism) in Tetranychus urticae.
